# Fructose and mannose metabolism - Malaciobacter pacificus
KEGG pathway apai00051
Organism: Malaciobacter pacificus (Prokaryotes > Bacteria > Campylobacterota > Malaciobacter)
Genes are placed on KEGG's reference pathway by orthology. The organism may not use every step.
Class: Metabolism > Carbohydrate metabolism

GDP-Man biosynthesis, Man => GDP-Man (module M01015, partly present)
Step 1: D-Mannose => D-Mannose 6-phosphate. Reaction R01326. No gene is listed for this step.
Step 2: D-Mannose 6-phosphate <=> D-Mannose 1-phosphate (R01818, EC 5.4.2.8). Catalysed by phosphomannomutase / phosphoglucomutase: APAC_1869, APAC_1996.
Step 3: D-Mannose 1-phosphate => GDP-mannose. GTP + D-Mannose 1-phosphate <=> Diphosphate + GDP-mannose (R00885, EC 2.7.7.13). Catalysed by mannose-1-phosphate guanylyltransferase: APAC_0705.

Further reactions
- D-Fructose 1,6-bisphosphate => D-Fructose 6-phosphate. D-Fructose 1,6-bisphosphate + H2O <=> D-Fructose 6-phosphate + Orthophosphate (R00762, EC 3.1.3.11). Catalysed by fructose-1,6-bisphosphatase I: fbp (APAC_1413).
- D-Fructose 1,6-bisphosphate <=> D-Glyceraldehyde 3-phosphate. D-Fructose 1,6-bisphosphate <=> Glycerone phosphate + D-Glyceraldehyde 3-phosphate (R01068, EC 4.1.2.13). Catalysed by fructose-bisphosphate aldolase, class II: fbaA (APAC_0366).
- D-Glyceraldehyde 3-phosphate <=> Glycerone phosphate (R01015, EC 5.3.1.1). Catalysed by triosephosphate isomerase (TIM): tpiA (APAC_0251).
- D-Fructose 1-phosphate <=> Glycerone phosphate + D-Glyceraldehyde (R02568, EC 4.1.2.13). Catalysed by fructose-bisphosphate aldolase, class II: fbaA.
- 2-(alpha-D-Mannosyl)-3-phosphoglycerate => 2-O-(alpha-D-Mannosyl)-D-glycerate. 2-(alpha-D-Mannosyl)-3-phosphoglycerate + H2O <=> 2-O-(alpha-D-Mannosyl)-D-glycerate + Orthophosphate (R05790, EC 3.1.3.70). Catalysed by mannosyl-3-phosphoglycerate phosphatase: mngB (APAC_2019).
- L-Fuculose 1-phosphate => (S)-Lactaldehyde + Glycerone phosphate. L-Fuculose 1-phosphate <=> Glycerone phosphate + (S)-Lactaldehyde (R02262, EC 4.1.2.17). Catalysed by L-fuculose-phosphate aldolase: APAC_1374.
- D-Allose 6-phosphate <=> D-Allulose 6-phosphate (R09030, EC 5.3.1.6). Catalysed by ribose 5-phosphate isomerase B: rpiB (APAC_0732).
